Organism: Erigeron canadensis
Source: MapMan bin assignment (PLAZA 5.0)

Genes assigned to this bin (23):
ECA246G4735, ECA234G0567, ECA247G1981, ECA247G3285, ECA234G3952, ECA247G0022, ECA233G0278, ECA233G1135, ECA238G1966, ECA247G3701, ECA232G0320, ECA248G3247, ECA236G1706, ECA246G2387, ECA236G3623, ECA240G4351, ECA233G4655, ECA246G0619, ECA234G2347, ECA232G3360, ECA248G2453, ECA248G0539, ECA234G1228

MapMan bin: RNA biosynthesis > transcriptional regulation > transcription factor (HSF)
Identifier: 15.5.13
Parent bin: RNA biosynthesis > transcriptional regulation
